Organism: Vireo altiloquus. Proteins placed by automatic annotation (unreviewed entries).

Sub-pathway: UDP-alpha-D-glucuronate from UDP-alpha-D-glucose
Step 1 of 1: UDP-glucose 6-dehydrogenase (EC 1.1.1.22). Genes: Ugdh (VIRALT_R02167, A0A7K5KYL5)
  UDP-alpha-D-glucose + 2 NAD(+) + H2O = UDP-alpha-D-glucuronate + 2 NADH + 3 H(+) [RHEA:23596]

Pathway: UDP-alpha-D-glucuronate biosynthesis (nucleotide-sugar biosynthesis) in Vireo altiloquus.
